Organism: Diacronema lutheri. Proteins placed by automatic annotation (unreviewed entries).

Other members. Genes: KFE25_011701 (A0A8J5XCG0), KFE25_010591 (A0A8J5XIS1)

Pathway: nitrogen metabolism (energy metabolism) in Diacronema lutheri.
